Organism: Paracoccus haematequi. Proteins placed by automatic annotation (unreviewed entries).

Sub-pathway: L-serine from 3-phospho-D-glycerate
Step 1 of 3: phosphoglycerate dehydrogenase (EC 1.1.1.95); 2-oxoglutarate reductase (EC 1.1.1.399). Genes: serA (PARHAE_01418, A0A3S4CI21)
  (2R)-3-phosphoglycerate + NAD(+) = 3-phosphooxypyruvate + NADH + H(+) [RHEA:12641]
  (R)-2-hydroxyglutarate + NAD(+) = 2-oxoglutarate + NADH + H(+) [RHEA:49612]
Step 2 of 3: phosphoserine transaminase (EC 2.6.1.52). Genes: serC (PARHAE_01417, A0A3S4ER98)
  O-phospho-L-serine + 2-oxoglutarate = 3-phosphooxypyruvate + L-glutamate [RHEA:14329]
Step 3 of 3: phosphoserine phosphatase (EC 3.1.3.3). Genes: serB (PARHAE_01507, A0A3S4CID0)
  O-phospho-D-serine + H2O = D-serine + phosphate [RHEA:24873]
  O-phospho-L-serine + H2O = L-serine + phosphate [RHEA:21208]

Pathway: L-serine biosynthesis (amino-acid biosynthesis) in Paracoccus haematequi.
